Lacticaseibacillus rhamnosus DS0508

Carbohydrate-active enzymes of this genome, by CAZy family (locus or protein name [GenBank protein]).
Taxonomy ID: 47715
Lineage: cellular organisms; Bacteria; Bacillati; Bacillota; Bacilli; Lactobacillales; Lactobacillaceae; Lacticaseibacillus
Glycoside Hydrolases (GH) in 41 proteins; GlycosylTransferases (GT) in 36 proteins; Carbohydrate Esterases (CE) in 3 proteins; Carbohydrate-Binding Modules (CBM) in 7 proteins

GH1 (4): RMQ71_04255 [WNP43206.1]; RMQ71_13725 [WNP42390.1]; RMQ71_11970 [WNP42080.1]; RMQ71_14055 [WNP42453.1]
GH2 (2): RMQ71_13515 (UidA) [WNP42350.1]; RMQ71_01380 (EbgA) [WNP42708.1]
GH3 (2): RMQ71_01210 [WNP43769.1]; RMQ71_02380 [WNP42890.1]
GH4 (1): RMQ71_12110 [WNP42099.1]
GH13 (4): RMQ71_02010 (TreC) [WNP42823.1]; RMQ71_12085 [WNP42095.1]; RMQ71_09310 [WNP41596.1]; RMQ71_08910 [WNP41526.1]
GH25 (3): RMQ71_04145 [WNP43186.1]; RMQ71_01455 [WNP42723.1]; RMQ71_08810 [WNP41508.1]
GH25+CBM50 (1): RMQ71_06445 [WNP43616.1]
GH25+CBM50+CBM50 (1): RMQ71_04670 [WNP43284.1]
GH29 (3): RMQ71_08190 [WNP41407.1]; RMQ71_12300 [WNP42135.1]; RMQ71_11870 [WNP42061.1]
GH31+CBM32 (1): RMQ71_12410 [WNP42155.1]
GH32 (1): RMQ71_09320 [WNP41598.1]
GH35 (1): RMQ71_00725 [WNP42601.1]
GH36 (2): RMQ71_03965 [WNP43154.1]; RMQ71_09185 [WNP41572.1]
GH38 (1): RMQ71_13715 [WNP42388.1]
GH59 (2): RMQ71_13565 [WNP42359.1]; RMQ71_13520 [WNP42351.1]
GH65 (1): RMQ71_03685 [WNP43101.1]
GH73 (1): RMQ71_04305 [WNP43214.1]
GH78 (1): RMQ71_10825 [WNP41875.1]
GH125 (1): RMQ71_11980 [WNP42082.1]
GH170 (3): RMQ71_09165 [WNP41568.1]; RMQ71_12675 [WNP42203.1]; RMQ71_13885 [WNP42421.1]
GHnc (3): RMQ71_06480 [WNP43623.1]; RMQ71_01400 [WNP42712.1]; RMQ71_13500 [WNP42347.1]
GT2 (10): RMQ71_06550 (fragment) [WNP43637.1]; RMQ71_04225 [WNP43201.1]; RMQ71_04275 [WNP43210.1]; RMQ71_00475 [WNP42555.1]; RMQ71_02415 [WNP42896.1]; RMQ71_00485 [WNP42557.1]; RMQ71_09025 [WNP41543.1]; RMQ71_02200 [WNP42859.1]; RMQ71_00550 [WNP42570.1]; RMQ71_00480 [WNP42556.1]
GT4 (13): RMQ71_06795 (fragment) [WNP43680.1]; RMQ71_03140 [WNP43009.1]; RMQ71_03145 [WNP43010.1]; RMQ71_06805 (fragment) [WNP43682.1]; RMQ71_04695 [WNP43288.1]; RMQ71_06810 [WNP43683.1]; RMQ71_09030 [WNP41544.1]; RMQ71_00790 [WNP42611.1]; RMQ71_00785 [WNP42610.1]; RMQ71_12890 [WNP42240.1]; RMQ71_09015 [WNP41541.1]; RMQ71_10135 [WNP41741.1]; RMQ71_10130 [WNP41740.1]
GT5 (1): RMQ71_08920 (GlgA) [WNP41528.1]
GT8 (2): RMQ71_03950 [WNP43151.1]; RMQ71_03955 [WNP43152.1]
GT28 (1): RMQ71_05340 (MurG) [WNP43405.1]
GT35 (1): RMQ71_08915 [WNP41527.1]
GT51 (3): RMQ71_02900 [WNP42989.1]; RMQ71_06300 [WNP43589.1]; RMQ71_07770 [WNP41329.1]
GT111 (1): RMQ71_09035 [WNP41545.1]
GT113 (1): RMQ71_09020 [WNP41542.1]
GT119 (2): RMQ71_04900 [WNP43325.1]; RMQ71_05540 [WNP43442.1]
GT125 (1): RMQ71_09050 [WNP41548.1]
CE4 (1): RMQ71_08755 [WNP41500.1]
CE9 (2): RMQ71_00720 (NagA) [WNP42600.1]; RMQ71_08130 (NagA) [WNP41396.1]
CBM34+GH13 (1): RMQ71_03680 [WNP43791.1]
CBM48+GH13 (1): RMQ71_08935 (GlgB) [WNP41531.1]
CBM50 (2): RMQ71_05820 [WNP43497.1]; RMQ71_08585 [WNP41473.1]